Acinetobacter pittii AE13
=========================

Carbohydrate-active enzymes of this genome, by CAZy family (locus or protein name [GenBank protein]).
Taxonomy ID: 48296
Lineage: cellular organisms; Bacteria; Pseudomonadati; Pseudomonadota; Gammaproteobacteria; Moraxellales; Moraxellaceae; Acinetobacter; Acinetobacter calcoaceticus/baumannii complex
Glycoside Hydrolases (GH) in 23 proteins; GlycosylTransferases (GT) in 20 proteins; Carbohydrate Esterases (CE) in 3 proteins; Carbohydrate-Binding Modules (CBM) in 5 proteins

GH3 (1): SOI75_11175 (NagZ) [WPP98100.1]
GH23 (6): SOI75_06880 [WPQ00803.1]; SOI75_16675 (SlT) [WPP99089.1]; SOI75_18510 (YfhD) [WPP99407.1]; SOI75_18495 [WPP99404.1]; SOI75_12930 [WPP98423.1]; SOI75_07640 [WPQ00944.1]
GH23+CBM50+CBM50+CBM50+CBM50+CBM50+CBM50+CBM50+CBM50 (1): SOI75_08325 (MltD) [WPQ01064.1]
GH24 (1): SOI75_02350 [WPP99981.1]
GH25 (1): SOI75_12875 (YegX) [WPP98412.1]
GH103 (2): SOI75_01050 (MltB) [WPP99741.1]; SOI75_13950 [WPP98603.1]
GH108 (4): SOI75_00845 [WPP99705.1]; SOI75_07225 [WPQ00869.1]; SOI75_06850 [WPQ00797.1]; SOI75_07605 [WPQ00937.1]
GHnc (5): SOI75_19990 [WPQ01678.1]; SOI75_00765 [WPP99690.1]; SOI75_19540 (fragment) [WPQ01642.1]; SOI75_18965 (MltG) [WPP99492.1]; SOI75_01045 [WPP99740.1]
GT2 (8): SOI75_17110 [WPP99161.1]; SOI75_08895 (PgaC) [WPQ01173.1]; SOI75_19175 (IcaA) [WPP99531.1]; SOI75_13620 [WPP98545.1]; SOI75_01890 (PgaC) [WPP99894.1]; SOI75_13635 [WPP98548.1]; SOI75_07135 [WPQ00851.1]; SOI75_13615 [WPP98544.1]
GT4 (3): SOI75_11490 (LpsB) [WPP98160.1]; SOI75_11165 [WPQ01415.1]; SOI75_17100 [WPP99159.1]
GT19 (1): SOI75_04705 (LpxB) [WPQ00409.1]
GT20 (1): SOI75_09660 (OtsA) [WPQ01311.1]
GT28 (1): SOI75_14925 (MurG) [WPP98777.1]
GT30 (1): SOI75_15040 (KdtA) [WPP98800.1]
GT51 (2): SOI75_15795 (PonA) [WPP98929.1]; SOI75_01225 (MrcB) [WPP99774.1]
GT119 (2): SOI75_12425 (FtsW) [WPP98329.1]; SOI75_01055 (RodA) [WPP99742.1]
GTnc (1): SOI75_13675 [WPP98556.1]
CE4 (1): SOI75_14845 (PuuE) [WPP98761.1]
CE4+GH153 (1): SOI75_08900 (PgaB) [WPQ01174.1]
CE11 (1): SOI75_14955 (LpxC) [WPP98783.1]
CBM50 (3): SOI75_09575 (LysM) [WPQ01294.1]; SOI75_00205 (NlpD) [WPP99584.1]; SOI75_12995 [WPP98430.1]
CBM50+GH24 (1): SOI75_14770 [WPP98748.1]